NADH dehydrogenase in Pseudoclavibacter Marseille-Q3772

Genome GCF_916618895.1 (Actinomycetota); 1 of 15 orthologous groups present.

- NuoL, Membrane H+-translocase/NADH:ubiquinone oxidoreductase subunit 5 (chain L)/Multisubunit Na+/H+ antiporter, MnhA subunit (COG1009; EC 7.1.1.2): LG370_RS05090 (WP_225751714.1, 1006 aa)
  a ubiquinone + NADH + 5 H(+)(in) = a ubiquinol + NAD(+) + 4 H(+)(out)
Not found in this genome: NuoB (COG0377), NuoD (COG0649), NuoK (COG0713), NuoA (COG0838), NuoJ (COG0839), NuoC (COG0852), NuoH (COG1005), NuoN (COG1007), NuoM (COG1008), NuoG (COG1034), NuoI (COG1143), NuoF (COG1894), NuoE (COG1905), NDUFA12 (COG3761)
